Organism: Glycine max
Source: MapMan bin assignment (PLAZA 5.0)

Genes assigned to this bin (4):
LOC100788428 ERA1B LOC100783982 ERA1A

MapMan bin: Protein modification > lipidation > Cys-linked prenylation > type-I protein prenyltransferase heterodimer > subunit beta
Identifier: 18.3.2.1.2
Parent bin: Protein modification > lipidation > Cys-linked prenylation > type-I protein prenyltransferase heterodimer
